Stenotrophomonas sp. ESTM1D_MKCIP4_1

Carbohydrate-active enzymes of this genome, by CAZy family (locus or protein name [GenBank protein]).
Taxonomy ID: 2072414
Lineage: cellular organisms; Bacteria; Pseudomonadati; Pseudomonadota; Gammaproteobacteria; Lysobacterales; Lysobacteraceae; Stenotrophomonas; Stenotrophomonas maltophilia group; unclassified Stenotrophomonas maltophilia group
Glycoside Hydrolases (GH) in 43 proteins; GlycosylTransferases (GT) in 37 proteins; Polysaccharide Lyases (PL) in 4 proteins; Carbohydrate Esterases (CE) in 7 proteins; Auxiliary Activitys (AA) in 1 proteins; Carbohydrate-Binding Modules (CBM) in 17 proteins

GH2 (1): C1924_09115 [AWH53325.1]
GH3 (4): C1924_18140 [AWH54968.1]; C1924_01950 [AWH52036.1]; C1924_14245 [AWH54259.1]; C1924_11535 [AWH53767.1]
GH5 (1): C1924_06005 [AWH52757.1]
GH13 (3): C1924_05315 [AWH52632.1]; C1924_05285 [AWH52627.1]; C1924_10810 (TreY) [AWH53633.1]
GH15 (2): C1924_15520 [AWH55535.1]; C1924_10130 [AWH53511.1]
GH18 (1): C1924_13395 [AWH54103.1]
GH20 (1): C1924_16940 [AWH54744.1]
GH23 (3): C1924_16835 [AWH54726.1]; C1924_07030 [AWH52947.1]; C1924_02315 [AWH52104.1]
GH23+CBM50 (2): C1924_04450 [AWH52477.1]; C1924_13660 [AWH54153.1]
GH31+CBM32+CBM51 (1): C1924_19030 [AWH55134.1]
GH37 (1): C1924_05830 (TreA) [AWH52728.1]
GH43 (1): C1924_17550 [AWH54857.1]
GH43+CBM91 (1): C1924_00240 [AWH51728.1]
GH73 (1): C1924_09815 (FlgJ) [AWH53454.1]
GH77 (1): C1924_10815 [AWH53634.1]
GH92 (4): C1924_10730 [AWH53618.1]; C1924_16455 [AWH54657.1]; C1924_12145 [AWH53871.1]; C1924_09090 [AWH53320.1]
GH97 (1): C1924_05300 [AWH52629.1]
GH102 (1): C1924_00685 [AWH51811.1]
GH103 (2): C1924_17045 (MltB) [AWH54764.1]; C1924_19975 [AWH55582.1]
GH109 (1): C1924_19020 [AWH55132.1]
GH144 (1): C1924_12735 [AWH53986.1]
GH186 (1): C1924_00345 [AWH51747.1]
GHnc (2): C1924_17040 [AWH54763.1]; C1924_04700 [AWH52519.1]
GT1 (2): C1924_19730 [AWH55264.1]; C1924_19000 (fragment) [AWH55129.1]
GT2 (12): C1924_12945 (PgaC) [AWH54022.1]; C1924_02830 [AWH52198.1]; C1924_19540 [AWH55228.1]; C1924_10400 [AWH53559.1]; C1924_18990 [AWH55127.1]; C1924_17615 [AWH54869.1]; C1924_19805 [AWH55279.1]; C1924_03025 [AWH52234.1]; C1924_14695 [AWH54340.1]; C1924_14925 (PgaC) [AWH55526.1]; C1924_17495 [AWH55560.1]; C1924_14910 [AWH54381.1]
GT2+GT2 (1): C1924_02720 [AWH55385.1]
GT4 (3): C1924_13540 [AWH54129.1]; C1924_16440 [AWH54654.1]; C1924_04270 [AWH52455.1]
GT5 (1): C1924_10830 [AWH55478.1]
GT9 (1): C1924_04490 [AWH52484.1]
GT19 (1): C1924_06465 [AWH52845.1]
GT20 (2): C1924_15525 (OtsA) [AWH54486.1]; C1924_15410 (GgpS) [AWH55532.1]
GT28 (1): C1924_03255 (MurG) [AWH52277.1]
GT30 (1): C1924_16420 [AWH54650.1]
GT41 (1): C1924_03795 [AWH52372.1]
GT51 (4): C1924_14700 [AWH55523.1]; C1924_15925 [AWH54561.1]; C1924_14905 (MrcB) [AWH54380.1]; C1924_14540 (PbpC) [AWH54311.1]
GT119 (3): C1924_03250 (FtsW) [AWH52276.1]; C1924_17060 [AWH54767.1]; C1924_17055 [AWH54766.1]
GT121 (3): C1924_17620 [AWH54870.1]; C1924_18985 [AWH55126.1]; C1924_16435 [AWH54653.1]
GTnc (1): C1924_03020 [AWH52233.1]
PL5 (1): C1924_19005 [AWH55130.1]
PL6 (1): C1924_14785 [AWH54357.1]
PL10 (1): C1924_00235 (PelA) [AWH51727.1]
PL17 (1): C1924_14790 [AWH54358.1]
CE4+GHnc (1): C1924_12940 (PgaB) [AWH54021.1]
CE8 (1): C1924_17285 [AWH54809.1]
CE9 (2): C1924_19055 (NagA) [AWH55138.1]; C1924_16910 (NagA) [AWH54738.1]
CE11 (1): C1924_03285 [AWH52283.1]
CE12 (2): C1924_00200 [AWH51720.1]; C1924_00260 [AWH51732.1]
AA10+CBM73 (1): C1924_19340 [AWH55190.1]
CBM12+GH18 (1): C1924_02940 [AWH52218.1]
CBM32 (1): C1924_12715 [AWH53982.1]
CBM48+GH13 (4): C1924_10800 (GlgX) [AWH53631.1]; C1924_10150 (GlgX) [AWH53515.1]; C1924_10820 (TreZ) [AWH53635.1]; C1924_10825 [AWH53636.1]
CBM50 (4): C1924_13990 [AWH54212.1]; C1924_07535 [AWH53037.1]; C1924_17645 [AWH54874.1]; C1924_18210 [AWH54982.1]
CBM50+CBM50 (1): C1924_11460 [AWH53752.1]